UMP biosynthesis via de novo pathway in Eikenella halliae

Class: Pyrimidine metabolism. Proteins placed by automatic annotation (unreviewed entries).

Sub-pathway: (S)-dihydroorotate from bicarbonate
Step 1 of 3: carbamoyl-phosphate synthase (glutamine-hydrolyzing) (EC 6.3.5.5); glutaminase (EC 3.5.1.2). Genes: carA (A7Q00_12395, A0A1B6VSH6)
  hydrogencarbonate + L-glutamine + 2 ATP + H2O = carbamoyl phosphate + L-glutamate + 2 ADP + phosphate + 2 H(+) [RHEA:18633]
  L-glutamine + H2O = L-glutamate + NH4(+) [RHEA:15889]
Step 1 of 3: carbamoyl-phosphate synthase (glutamine-hydrolyzing) (EC 6.3.5.5); carbamoyl-phosphate synthase (ammonia) (EC 6.3.4.16). Genes: carB (A7Q00_04155, A0A1B6W031)
  hydrogencarbonate + L-glutamine + 2 ATP + H2O = carbamoyl phosphate + L-glutamate + 2 ADP + phosphate + 2 H(+) [RHEA:18633]
  hydrogencarbonate + NH4(+) + 2 ATP = carbamoyl phosphate + 2 ADP + phosphate + 2 H(+) [RHEA:18029]
Step 2 of 3: aspartate carbamoyltransferase (EC 2.1.3.2). Genes: pyrB (A7Q00_09440, A0A1B6VWY4)
  carbamoyl phosphate + L-aspartate = N-carbamoyl-L-aspartate + phosphate + H(+) [RHEA:20013]
Step 3 of 3: dihydroorotase (EC 3.5.2.3). Genes: pyrC (A7Q00_00445, A0A1B6W1X6)
  (S)-dihydroorotate + H2O = N-carbamoyl-L-aspartate + H(+) [RHEA:24296]

Sub-pathway: UMP from orotate
Step 1 of 2: orotate phosphoribosyltransferase (EC 2.4.2.10). Genes: pyrE (A7Q00_04280, A0A1B6VZG6)
  orotidine 5'-phosphate + diphosphate = orotate + 5-phospho-alpha-D-ribose 1-diphosphate [RHEA:10380]
Step 2 of 2: orotidine-5'-phosphate decarboxylase (EC 4.1.1.23). Genes: pyrF (A7Q00_06750, A0A1B6VYD8)
  orotidine 5'-phosphate + H(+) = UMP + CO2 [RHEA:11596]

Not placed at a step:
Member: dihydroorotate oxidase (fumarate) (EC 1.3.98.1). Genes: pyrD (A7Q00_10835, A0A1B6VW71)
  (S)-dihydroorotate + fumarate = orotate + succinate [RHEA:30059]
  (S)-dihydroorotate + A = orotate + AH2 [RHEA:18073]
